N(7)-methylguanine-tRNA biosynthesis in Streptococcus gwangjuensis

Class: tRNA modification. Proteins placed by automatic annotation (unreviewed entries).

Member: tRNA (guanine(46)-N(7))-methyltransferase (EC 2.1.1.33). Genes: trmB (D7D53_06975, A0A387AYL2)
  guanosine(46) in tRNA + S-adenosyl-L-methionine = N(7)-methylguanosine(46) in tRNA + S-adenosyl-L-homocysteine [RHEA:42708]
